# Valine, leucine and isoleucine degradation - Draconibacterium halophilum
KEGG pathway drc00280
Organism: Draconibacterium halophilum (Prokaryotes > Bacteria > Bacteroidota > Draconibacterium)
The steps and any description are KEGG's general ones. This genome's genes are matched to them by orthology.
Only part of this genome's gene assignments is listed here.
Class: Metabolism > Amino acid metabolism

## Reactions
4-Methyl-2-oxopentanoate + Thiamin diphosphate => 3-Methyl-1-hydroxybutyl-ThPP. 4-Methyl-2-oxopentanoate + Thiamin diphosphate <=> 3-Methyl-1-hydroxybutyl-ThPP + CO2 (R07601, EC 1.2.4.4). Catalysed by 2-oxoisovalerate dehydrogenase E1 component: G0Q07_07835.
3-Methyl-1-hydroxybutyl-ThPP + Enzyme N6-(lipoyl)lysine <=> [Dihydrolipoyllysine-residue (2-methylpropanoyl)transferase] S-(3-methylbutanoyl)dihydrolipoyllysine + Thiamin diphosphate (R07602, EC 1.2.4.4). Catalysed by 2-oxoisovalerate dehydrogenase E1 component: G0Q07_07835.
Enzyme N6-(dihydrolipoyl)lysine => Enzyme N6-(lipoyl)lysine. Enzyme N6-(dihydrolipoyl)lysine + NAD+ <=> Enzyme N6-(lipoyl)lysine + NADH + H+ (R07618, EC 1.8.1.4). Catalysed by dihydrolipoyl dehydrogenase: lpdA (G0Q07_06045), lpdA (G0Q07_07830), lpdA (G0Q07_15875).
Propanoyl-CoA => (S)-Methylmalonyl-CoA. ATP + Propanoyl-CoA + HCO3- <=> ADP + Orthophosphate + (S)-Methylmalonyl-CoA (R01859, EC 6.4.1.3). Catalysed by propionyl-CoA carboxylase beta subunit: G0Q07_10445.
(S)-Methylmalonyl-CoA <=> (R)-Methylmalonyl-CoA. (R)-Methylmalonyl-CoA <=> (S)-Methylmalonyl-CoA (R02765, EC 5.1.99.1). Catalysed by methylmalonyl-CoA/ethylmalonyl-CoA epimerase: mce (G0Q07_10670).
3-Methyl-2-oxobutanoic acid + Thiamin diphosphate => 2-Methyl-1-hydroxypropyl-ThPP. 3-Methyl-2-oxobutanoic acid + Thiamin diphosphate <=> 2-Methyl-1-hydroxypropyl-ThPP + CO2 (R07599, EC 1.2.4.4). Catalysed by 2-oxoisovalerate dehydrogenase E1 component: G0Q07_07835.
2-Methyl-1-hydroxypropyl-ThPP + Enzyme N6-(lipoyl)lysine <=> [Dihydrolipoyllysine-residue (2-methylpropanoyl)transferase] S-(2-methylpropanoyl)dihydrolipoyllysine + Thiamin diphosphate (R07600, EC 1.2.4.4). Catalysed by 2-oxoisovalerate dehydrogenase E1 component: G0Q07_07835.
(S)-3-Methyl-2-oxopentanoic acid + Thiamin diphosphate => 2-Methyl-1-hydroxybutyl-ThPP. (S)-3-Methyl-2-oxopentanoic acid + Thiamin diphosphate <=> 2-Methyl-1-hydroxybutyl-ThPP + CO2 (R07603, EC 1.2.4.4). Catalysed by 2-oxoisovalerate dehydrogenase E1 component: G0Q07_07835.
Enzyme N6-(lipoyl)lysine + 2-Methyl-1-hydroxybutyl-ThPP => [Dihydrolipoyllysine-residue (2-methylpropanoyl)transferase] S-(2-methylbutanoyl)dihydrolipoyllysine + Thiamin diphosphate. 2-Methyl-1-hydroxybutyl-ThPP + Enzyme N6-(lipoyl)lysine <=> [Dihydrolipoyllysine-residue (2-methylpropanoyl)transferase] S-(2-methylbutanoyl)dihydrolipoyllysine + Thiamin diphosphate (R07604, EC 1.2.4.4). Catalysed by 2-oxoisovalerate dehydrogenase E1 component: G0Q07_07835.
